Organism: Triticum turgidum
Source: MapMan bin assignment (PLAZA 5.0)

Genes assigned to this bin (2):
- TRITD1Av1G128930
- TRITD1Bv1G124440

MapMan bin: Photosynthesis > photorespiration > glycerate:glycolate transporter
Identifier: 1.3.8
Parent bin: Photosynthesis > photorespiration
